Organism: Aegilops tauschii
Source: MapMan bin assignment (PLAZA 5.0)

Genes assigned to this bin (1):
- AET5Gv20912200

MapMan bin: Multi-process regulation > RAM (Regulation of Ace2 and Morphogenesis) signalling > protein kinase component (SIK1)
Identifier: 27.12.3
Parent bin: Multi-process regulation > RAM (Regulation of Ace2 and Morphogenesis) signalling
